Organism: Prauserella marina. Proteins placed by automatic annotation (unreviewed entries).

Member: 5-amino-6-(D-ribitylamino)uracil--L-tyrosine 4-hydroxyphenyl transferase (EC 2.5.1.147); 7,8-didemethyl-8-hydroxy-5-deazariboflavin synthase (EC 4.3.1.32). Genes: SAMN05421630_11729 (A0A1G6ZH04)
  5-amino-6-(D-ribitylamino)uracil + L-tyrosine + S-adenosyl-L-methionine = 5-amino-5-(4-hydroxybenzyl)-6-(D-ribitylimino)-5,6-dihydrouracil + 2-iminoacetate + 5'-deoxyadenosine + L-methionine + H(+) [RHEA:55200]
  5-amino-5-(4-hydroxybenzyl)-6-(D-ribitylimino)-5,6-dihydrouracil + S-adenosyl-L-methionine = 7,8-didemethyl-8-hydroxy-5-deazariboflavin + 5'-deoxyadenosine + L-methionine + NH4(+) + H(+) [RHEA:55204]

Pathway: coenzyme F0 biosynthesis (cofactor biosynthesis) in Prauserella marina.
